Mismatch repair - Lacticaseibacillus rhamnosus GG
KEGG pathway lrh03430
Organism: Lacticaseibacillus rhamnosus GG (Prokaryotes > Bacteria > Bacilli > Lacticaseibacillus)
Derived from the reference map by orthology, which does not show that the pathway is active here.
Class: Genetic Information Processing > Replication and repair

[Genes]
- mutS (LGG_02235): DNA mismatch repair protein mutS [K03555]
- mutS (LGG_00774): DNA mismatch repair protein mutS [K07456]
- mutL (LGG_02234): DNA mismatch repair protein mutL [K03572]
- LGG_00449: UvrD/REP helicase [K03657; EC 5.6.2.4]
- pcrA (LGG_01015): ATP-dependent DNA helicase PcrA [K03657; EC 5.6.2.4]
- rep (LGG_01975): DNA helicase [K03657; EC 5.6.2.4]
- xseA (LGG_01682): Exodeoxyribonuclease VII large subunit [K03601; EC 3.1.11.6]
- xseB (LGG_01681): Exodeoxyribonuclease VII small subunit [K03602; EC 3.1.11.6]
- recJ (LGG_01598): Single-stranded-DNA-specific exonuclease RecJ [K07462; EC 3.1.-.-]
- ssb1 (LGG_00010): Single-stranded DNA-binding protein [K03111]
- ssb2 (LGG_00012): Single-stranded DNA-binding protein [K03111]
- ssb3 (LGG_01107): Single-stranded DNA-binding protein [K03111]
- ssb4 (LGG_01541): Single-stranded DNA-binding protein [K03111]
- dnaE (LGG_01373): DNA polymerase III, alpha subunit [K02337; EC 2.7.7.7]
- polC (LGG_01617): DNA polymerase III alpha subunit [K03763; EC 2.7.7.7]
- dnaN (LGG_00002): DNA polymerase III, beta subunit [K02338; EC 2.7.7.7]
- dnaX (LGG_02266): DNA polymerase III gamma and tau subunits [K02343; EC 2.7.7.7]
- holA (LGG_01336): DNA polymerase III, delta subunit [K02340; EC 2.7.7.7]
- holB (LGG_02260): DNA polymerase III, delta subunit [K02341; EC 2.7.7.7]
- dnaQ (LGG_00963): DNA polymerase III epsilon subunit [K02342; EC 2.7.7.7]
- ligA (LGG_01016): NAD-dependent DNA ligase [K01972; EC 6.5.1.2]
